Glucose Transporter Defect (SGLT2) (SMP0120703, PW121960)

Organism: Rattus norvegicus
Category: Metabolite Pathway / Disease
Propagated by homology from SMP0000184

Description
SGLT2 is a sodium/glucose co-transporter that exists almost exclusively in kidney tissue. It is responsible for approximately 90% of the kidney's reabsorption of glucose, and can be found in the S1 segment of the proximal convoluted tubule of the nephron. A defect in the SLC5A2 gene that codes for SGLT2 results in glucosuria, due to the inability of most of the glucose to be reabsorbed by the kidney. There are some drugs that inhibit SGLT2 and are used to decrease blood sugar in patients with type 2 diabetes mellitus.

Reactions and transport
1. Transport: Urea [Cytosol] => Urea [Extracellular Space]; transporter: Urea transporter 2 (Slc14a2)
2. Transport: Urea [Extracellular Space] => Urea [Cytosol]; transporter: Urea transporter 2 (Slc14a2)
3. Transport: Hydrogen carbonate [Extracellular Space] => Hydrogen carbonate [Cytosol]
4. Transport: Hydrogen carbonate [Cytosol] => Hydrogen carbonate [Extracellular Space]
5. Transport: L-Cysteine [Extracellular Space] => L-Cysteine [Cytosol]; transporter: Neutral and basic amino acid transport protein rBAT/B(0,+)-type amino acid transporter 1 (Slc7a9, Slc3a1)
6. Transport: Imino acids [Extracellular Space] + Sodium [Extracellular Space] + Chloride ion [Extracellular Space] => Imino acids [Cytosol] + Chloride ion [Cytosol] + Sodium [Cytosol]; transporter: Sodium- and chloride-dependent transporter XTRP3 (Slc6a20a)
7. Transport: Sodium [Extracellular Space] + 2 Chloride ion [Extracellular Space] + Potassium [Extracellular Space] => 2 Chloride ion [Cytosol] + Potassium [Cytosol] + Sodium [Cytosol]
8. Transport: Chloride ion [Cytosol] + Potassium [Cytosol] => Chloride ion [Extracellular Space] + Potassium [Extracellular Space]
9. Transport: Chloride ion [Cytosol] => Chloride ion [Extracellular Space]; transporter: Chloride channel protein ClC-Ka (Clcnka)
10. Transport: Sodium [Extracellular Space] + Chloride ion [Extracellular Space] => Chloride ion [Cytosol] + Sodium [Cytosol]
11. Transport: L-Amino acid [Cytosol] + Sodium [Cytosol] => Sodium [Extracellular Space] + L-Amino acid [Extracellular Space]; transporter: Sodium-coupled neutral amino acid transporter 4 (Slc38a4)
12. Transport: L-Amino acid [Cytosol] + Sodium [Cytosol] => Sodium [Extracellular Space] + L-Amino acid [Extracellular Space]; transporter: SLC3A2/4F2hc Y+L amino acid transporter 2 (Slc3a2, Slc7a7), SLC3A2/4F2hc Y+L amino acid transporter 1 (Slc3a2, Slc7a7)
13. Transport: Sodium [Extracellular Space] + L-Amino acid [Extracellular Space] => L-Amino acid [Cytosol] + Sodium [Cytosol]; transporter: Excitatory amino acid transporter 3 (Slc1a1)
14. Transport: Sodium [Extracellular Space] => Sodium [Cytosol]; transporter: Epithelial Sodium Channel
15. Transport: Large Neutral Amino Acids [Cytosol] => Large Neutral Amino Acids [Extracellular Space]; transporter: SLC3A2/4F2hc Large neutral amino acids transporter small subunit 2 (Slc7a8, Slc3a2), SLC3A2/4F2hc Large neutral amino acids transporter small subunit 1 (Slc7a5, Slc3a2)
16. Transport: Organic Anion [Cytosol] => Organic Anion [Extracellular Space]
17. Transport: Organic Cation [Cytosol] => Organic Cation [Extracellular Space]
18. Transport: 3 Sodium [Cytosol] + 2 Potassium [Extracellular Space] => 3 Sodium [Extracellular Space] + 2 Potassium [Cytosol]
19. Transport: Water [Cytosol] => Water [Extracellular Space]

Linked pathways
Transcription/Translation (SMP0000019) via Sodium/potassium ATPase, Active Mineralocorticoid receptor (Rattus norvegicus)_Aldosterone, Epithelial Sodium Channel

Proteins
Chloride channel protein ClC-Ka (Clcnka, P97709); Y+L amino acid transporter 1 (Slc7a7, Q9QZ66); b(0,+)-type amino acid transporter 1 (Slc7a9, Q4KM04); Urea transporter 2 (Slc14a2, Q9Z2R3); Neutral and basic amino acid transport protein rBAT (Slc3a1, Q62672); 4F2 cell-surface antigen heavy chain (Slc3a2, Q794F9); Large neutral amino acids transporter small subunit 2 (Slc7a8, Q9WVR6); Excitatory amino acid transporter 3 (Slc1a1, Q9JJP8); Sodium- and chloride-dependent transporter XTRP3 (Slc6a20a, Q64093); Large neutral amino acids transporter small subunit 1 (Slc7a5, Q9QWL4); Sodium/potassium-transporting ATPase subunit beta-1 (Atp1b1, Q63062); Sodium/potassium-transporting ATPase subunit alpha-1 (Atp1a1, Q64609); Sodium-coupled neutral amino acid transporter 4 (Slc38a4, Q9EQ25); Sodium/potassium-transporting ATPase subunit alpha-2 (Atp1a2, P06686); Sodium/potassium-transporting ATPase subunit alpha-3 (Atp1a3, Q9Z1G6); Sodium/potassium-transporting ATPase subunit alpha-4 (Atp1a4, Q64541); Sodium/potassium-transporting ATPase subunit beta-2 (Atp1b2, P13638); Sodium/potassium-transporting ATPase subunit beta-3 (Atp1b3, Q63377); Sodium/potassium-transporting ATPase subunit gamma (Fxyd2, Q9WUD3)

Metabolites
Aldosterone; Chloride ion; Hydrogen carbonate; Imino acids; L-Amino acid; L-Cysteine; Large Neutral Amino Acids; Organic Anion; Organic Cation; Potassium; Sodium; Urea; Water

References
PMID 19965550, PMID 23152292, PMID 8021284, PMID 7680033, PMID 8034678, PMID 8041726, PMID 8382172, PMID 8381523, PMID 9039092, PMID 8107805, PMID 9501257, PMID 8188647, PMID 9011753, PMID 8747153, PMID 8613726, PMID 10391916, PMID 16027961, PMID 15980244